Fatty acid beta-oxidation in Leptospira dzoumogneensis

Class: Lipid metabolism. Proteins placed by automatic annotation (unreviewed entries).

Other members. Genes: EHR06_18960 (A0A4Z1AP15)
